Peptidoglycan biosynthesis in Mucilaginibacter limnophilus

Class: Cell wall biogenesis. Proteins placed by automatic annotation (unreviewed entries).

Member: D-alanine--D-alanine ligase (EC 6.3.2.4). Genes: ddl (EOD41_10945, A0A3S2ULA9)
  2 D-alanine + ATP = D-alanyl-D-alanine + ADP + phosphate + H(+) [RHEA:11224]
Member: UDP-N-acetylmuramate dehydrogenase (EC 1.3.1.98). Genes: murB (EOD41_06470, A0A3S2V2K5)
  UDP-N-acetyl-alpha-D-muramate + NADP(+) = UDP-N-acetyl-3-O-(1-carboxyvinyl)-alpha-D-glucosamine + NADPH + H(+) [RHEA:12248]
Member: glutamate racemase (EC 5.1.1.3). Genes: murI (EOD41_15845, A0A3S2UMW8)
  L-glutamate = D-glutamate [RHEA:12813]
Member: UDP-N-acetylmuramoyl-L-alanine--D-glutamate ligase (EC 6.3.2.9). Genes: murD (EOD41_14085, A0A437MR33)
  UDP-N-acetyl-alpha-D-muramoyl-L-alanine + D-glutamate + ATP = UDP-N-acetyl-alpha-D-muramoyl-L-alanyl-D-glutamate + ADP + phosphate + H(+) [RHEA:16429]
Member: UDP-N-acetylglucosamine 1-carboxyvinyltransferase (EC 2.5.1.7). Genes: murA (EOD41_18175, A0A3S3TEL7)
  phosphoenolpyruvate + UDP-N-acetyl-alpha-D-glucosamine = UDP-N-acetyl-3-O-(1-carboxyvinyl)-alpha-D-glucosamine + phosphate [RHEA:18681]
Member: UDP-N-acetylmuramate--L-alanine ligase (EC 6.3.2.8). Genes: murC (EOD41_14070, A0A437MR41)
  UDP-N-acetyl-alpha-D-muramate + L-alanine + ATP = UDP-N-acetyl-alpha-D-muramoyl-L-alanine + ADP + phosphate + H(+) [RHEA:23372]
Member: UDP-N-acetylmuramoyl-L-alanyl-D-glutamate--2,6-diaminopimelate ligase (EC 6.3.2.13). Genes: murE (EOD41_14100, A0A437MR10)
  UDP-N-acetyl-alpha-D-muramoyl-L-alanyl-D-glutamate + meso-2,6-diaminopimelate + ATP = UDP-N-acetyl-alpha-D-muramoyl-L-alanyl-gamma-D-glutamyl-meso-2,6-diaminopimelate + ADP + phosphate + H(+) [RHEA:23676]
Member: peptidoglycan glycosyltransferase (EC 2.4.99.28). Genes: mtgA (EOD41_14140, A0A437MR11)
  [GlcNAc-(1->4)-Mur2Ac(oyl-L-Ala-gamma-D-Glu-L-Lys-D-Ala-D-Ala)](n)-di-trans,octa-cis-undecaprenyl diphosphate + beta-D-GlcNAc-(1->4)-Mur2Ac(oyl-L-Ala-gamma-D-Glu-L-Lys-D-Ala-D-Ala)-di-trans,octa-cis-undecaprenyl diphosphate = [GlcNAc-(1->4)-Mur2Ac(oyl-L-Ala-gamma-D-Glu-L-Lys-D-Ala-D-Ala)](n+1)-di-trans,octa-cis-undecaprenyl diphosphate + di-trans,octa-cis-undecaprenyl diphosphate + H(+) [RHEA:23708]
Member: UDP-N-acetylmuramoyl-tripeptide--D-alanyl-D-alanine ligase (EC 6.3.2.10). Genes: murF (EOD41_04480, A0A437MU76)
  D-alanyl-D-alanine + UDP-N-acetyl-alpha-D-muramoyl-L-alanyl-gamma-D-glutamyl-meso-2,6-diaminopimelate + ATP = UDP-N-acetyl-alpha-D-muramoyl-L-alanyl-gamma-D-glutamyl-meso-2,6-diaminopimeloyl-D-alanyl-D-alanine + ADP + phosphate + H(+) [RHEA:28374]
Member: phospho-N-acetylmuramoyl-pentapeptide-transferase (EC 2.7.8.13). Genes: mraY (EOD41_14090, A0A3S2XZS4)
  UDP-N-acetyl-alpha-D-muramoyl-L-alanyl-gamma-D-glutamyl-meso-2,6-diaminopimeloyl-D-alanyl-D-alanine + di-trans,octa-cis-undecaprenyl phosphate = di-trans,octa-cis-undecaprenyl diphospho-N-acetyl-alpha-D-muramoyl-L-alanyl-D-glutamyl-meso-2,6-diaminopimeloyl-D-alanyl-D-alanine + UMP [RHEA:28386]
Member: undecaprenyldiphospho-muramoylpentapeptide beta-N-acetylglucosaminyltransferase (EC 2.4.1.227). Genes: murG (EOD41_14075, A0A3S2UN38)
  di-trans,octa-cis-undecaprenyl diphospho-N-acetyl-alpha-D-muramoyl-L-alanyl-D-glutamyl-meso-2,6-diaminopimeloyl-D-alanyl-D-alanine + UDP-N-acetyl-alpha-D-glucosamine = di-trans,octa-cis-undecaprenyl diphospho-[N-acetyl-alpha-D-glucosaminyl-(1->4)]-N-acetyl-alpha-D-muramoyl-L-alanyl-D-glutamyl-meso-2,6-diaminopimeloyl-D-alanyl-D-alanine + UDP + H(+) [RHEA:31227]
Other members. Genes: EOD41_00700 (A0A3S2UR18), EOD41_08790 (A0A3S2V334), EOD41_16675 (A0A437MLE8)
